One subsystem of EMBL GEMs Oceanithermus profundus DSM 14977, a genome-scale metabolic model of Oceanithermus profundus DSM 14977: 76 reactions and 36 genes.
The model file names no subsystems; reactions are grouped by the subsystem or pathway that their identifiers have in BiGG, VMH, KEGG or MetaCyc, so a group may be only a fragment of its pathway.

reaction | equation | compartment | EC | gene rule | PMID
1,2 diacylglycerol transport via flipping (periplasm to cytoplasm, n-C12:0) | 1,2-Diacyl-sn-glycerol (didodecanoyl, n-C12:0) [periplasm] => 1,2-Diacyl-sn-glycerol (didodecanoyl, n-C12:0) [cytosol] | several | - | - | -
1,2 diacylglycerol transport via flipping (periplasm to cytoplasm, n-C14:0) | 1,2-Diacyl-sn-glycerol (ditetradecanoyl, n-C14:0) [periplasm] => 1,2-Diacyl-sn-glycerol (ditetradecanoyl, n-C14:0) [cytosol] | several | - | - | -
1,2 diacylglycerol transport via flipping (periplasm to cytoplasm, n-C14:1) | 1,2-Diacyl-sn-glycerol (ditetradec-7-enoyl, n-C14:1) [periplasm] => 1,2-Diacyl-sn-glycerol (ditetradec-7-enoyl, n-C14:1) [cytosol] | several | - | - | -
1,2 diacylglycerol transport via flipping (periplasm to cytoplasm, n-C16:0) | 1,2-Diacyl-sn-glycerol (dihexadecanoyl, n-C16:0) [periplasm] => 1,2-Diacyl-sn-glycerol (dihexadecanoyl, n-C16:0) [cytosol] | several | - | - | -
1,2 diacylglycerol transport via flipping (periplasm to cytoplasm, n-C16:1) | 1,2-Diacyl-sn-glycerol (dihexadec-9-enoyl, n-C16:1) [periplasm] => 1,2-Diacyl-sn-glycerol (dihexadec-9-enoyl, n-C16:1) [cytosol] | several | - | - | -
1,2 diacylglycerol transport via flipping (periplasm to cytoplasm, n-C18:0) | 1,2-Diacyl-sn-glycerol (dioctadecanoyl, n-C18:0) [periplasm] => 1,2-Diacyl-sn-glycerol (dioctadecanoyl, n-C18:0) [cytosol] | several | - | - | -
2-Acyl-sn-glycero-3-phosphoethanolamine (n-C12:0) transporter via facilitated diffusion (periplasm) | 2-Acyl-sn-glycero-3-phosphoethanolamine (n-C12:0) [periplasm] => 2-Acyl-sn-glycero-3-phosphoethanolamine (n-C12:0) [cytosol] | several | - | - | -
2-Acyl-sn-glycero-3-phosphoethanolamine (n-C14:0) transporter via facilitated diffusion (periplasm) | 2-Acyl-sn-glycero-3-phosphoethanolamine (n-C14:0) [periplasm] => 2-Acyl-sn-glycero-3-phosphoethanolamine (n-C14:0) [cytosol] | several | - | - | -
2-Acyl-sn-glycero-3-phosphoethanolamine (n-C14:1) transporter via facilitated diffusion (periplasm) | 2-Acyl-sn-glycero-3-phosphoethanolamine (n-C14:1) [periplasm] => 2-Acyl-sn-glycero-3-phosphoethanolamine (n-C14:1) [cytosol] | several | - | - | -
2-Acyl-sn-glycero-3-phosphoethanolamine (n-C16:1) transporter via facilitated diffusion (periplasm) | 2-Acyl-sn-glycero-3-phosphoethanolamine (n-C16:1) [periplasm] => 2-Acyl-sn-glycero-3-phosphoethanolamine (n-C16:1) [cytosol] | several | - | - | -
2-Acyl-sn-glycero-3-phosphoethanolamine (n-C18:0) transporter via facilitated diffusion (periplasm) | 2-Acyl-sn-glycero-3-phosphoethanolamine (n-C18:0) [periplasm] => 2-Acyl-sn-glycero-3-phosphoethanolamine (n-C18:0) [cytosol] | several | - | - | -
3OXOADPt LPAREN pp RPAREN | H+ [periplasm] + 3-Oxoadipate [periplasm] <=> H+ [cytosol] + 3-Oxoadipate [cytosol] | several | - | - | -
4-hydroxybenzoaldehyde transport in via proton symport  (periplasm) | H+ [periplasm] + 4-Hydroxybenzaldehyde [periplasm] => H+ [cytosol] + 4-Hydroxybenzaldehyde [cytosol] | several | - | - | -
4 hydroxyphenylacetate transport in via proton symport periplasm | H+ [periplasm] + 4-Hydroxyphenylacetate [periplasm] => H+ [cytosol] + 4-Hydroxyphenylacetate [cytosol] | several | - | WP_041554420.1 | -
4-hydroxy-L-threonine transport | H+ [periplasm] + 4-Hydroxy-L-threonine [periplasm] <=> 4-Hydroxy-L-threonine [cytosol] + H+ [cytosol] | several | - | - | -
L-arginine transport via ABC system (periplasm) | ATP [cytosol] + H2O [cytosol] + L-Arginine [periplasm] => ADP [cytosol] + L-Arginine [cytosol] + H+ [cytosol] + Phosphate [cytosol] | several | 3.6.3.21 | WP_013457917.1 and WP_013457918.1 and WP_013457919.1 and WP_013457920.1 | -
L-asparagine reversible transport via proton symport (periplasm) | L-Asparagine [periplasm] + H+ [periplasm] <=> L-Asparagine [cytosol] + H+ [cytosol] | several | - | - | -
L-aspartate transport via ABC system (periplasm) | ATP [cytosol] + H2O [cytosol] + L-Aspartate [periplasm] => ADP [cytosol] + L-Aspartate [cytosol] + H+ [cytosol] + Phosphate [cytosol] | several | 3.6.3.21 | WP_013457917.1 and WP_013457918.1 and WP_013457919.1 and WP_013457920.1 | -
Benzaldehyde transport in via proton symport (periplasm) | H+ [periplasm] + Benzaldehyde [periplasm] => H+ [cytosol] + Benzaldehyde [cytosol] | several | - | - | -
Calcium transport via ABC system (periplasm) | ATP [cytosol] + H2O [cytosol] + Calcium [periplasm] => ADP [cytosol] + Calcium [cytosol] + H+ [cytosol] + Phosphate [cytosol] | several | 3.6.3.8 | WP_013458494.1 | -
Catechol transport via diffusion   periplasm | Catechol [periplasm] <=> Catechol [cytosol] | several | - | - | -
Copper transport via ABC system (periplasm) | ATP [cytosol] + H2O [cytosol] + Cu2+ [periplasm] => ADP [cytosol] + Cu2+ [cytosol] + H+ [cytosol] + Phosphate [cytosol] | several | 3.6.3.4 | WP_013456819.1 and WP_013457552.1 and WP_013457553.1 | -
L-cysteine export via facilitated transport | L-Cysteine [cytosol] => L-Cysteine [periplasm] | several | - | WP_013457493.1 | -
D-arabinose transport via proton antiport (periplasm) | H+ [periplasm] + D Arabinose [cytosol] => H+ [cytosol] + D Arabinose [periplasm] | several | - | WP_013458389.1 | -
Iron (II) transport via ABC system (GTP) (periplasm) | GTP [cytosol] + H2O [cytosol] + Fe2+ [periplasm] => Fe2+ [cytosol] + GDP [cytosol] + H+ [cytosol] + Phosphate [cytosol] | several | - | WP_013458527.1 | -
Iron (III) transport via ABC system (GTP) (periplasm) | GTP [cytosol] + H2O [cytosol] + Fe3+ [periplasm] => Fe3+ [cytosol] + GDP [cytosol] + H+ [cytosol] + Phosphate [cytosol] | several | - | WP_013458527.1 | -
Sn-glycerol-3-phosphocholine transport via ABC system (periplasm) | ATP [cytosol] + H2O [cytosol] + Sn-Glycero-3-phosphocholine [periplasm] => ADP [cytosol] + Sn-Glycero-3-phosphocholine [cytosol] + H+ [cytosol] + Phosphate [cytosol] | several | - | WP_013456733.1 and WP_013457049.1 and WP_013457050.1 and WP_013457867.1 | -
Sn-glycerol-3-phosphoethanolamine transport via ABC system (periplasm) | ATP [cytosol] + H2O [cytosol] + Sn-Glycero-3-phosphoethanolamine [periplasm] => ADP [cytosol] + Sn-Glycero-3-phosphoethanolamine [cytosol] + H+ [cytosol] + Phosphate [cytosol] | several | - | WP_013456733.1 and WP_013457049.1 and WP_013457050.1 and WP_013457867.1 | -
Sn-glycerol-3-phosphoglycerol transport via ABC system (periplasm) | ATP [cytosol] + H2O [cytosol] + Glycerophosphoglycerol [periplasm] => ADP [cytosol] + Glycerophosphoglycerol [cytosol] + H+ [cytosol] + Phosphate [cytosol] | several | - | WP_013456733.1 and WP_013457049.1 and WP_013457050.1 and WP_013457867.1 | -
Sn-glycerol-3-phosphoserine transport via ABC system (periplasm) | ATP [cytosol] + H2O [cytosol] + Glycerophosphoserine [periplasm] => ADP [cytosol] + Glycerophosphoserine [cytosol] + H+ [cytosol] + Phosphate [cytosol] | several | - | WP_013456733.1 and WP_013457049.1 and WP_013457050.1 and WP_013457867.1 | -
L-glutamate transport via ABC system (periplasm) | ATP [cytosol] + H2O [cytosol] + L-Glutamate [periplasm] => ADP [cytosol] + L-Glutamate [cytosol] + H+ [cytosol] + Phosphate [cytosol] | several | 3.6.3.21 | WP_013457917.1 and WP_013457918.1 and WP_013457919.1 and WP_013457920.1 | -
Sn-Glycerol 3-phosphate transport via ABC system (periplasm) | ATP [cytosol] + H2O [cytosol] + Glycerol 3-phosphate [periplasm] => ADP [cytosol] + Glycerol 3-phosphate [cytosol] + H+ [cytosol] + Phosphate [cytosol] | several | 3.6.3.20 | WP_013456733.1 and WP_013457049.1 and WP_013457050.1 and WP_013457867.1 | -
Glycerol transport via channel (periplasm) | Glycerol [cytosol] <=> Glycerol [periplasm] | several | - | none (spontaneous) | -
H2O transport via diffusion (periplasm) | H2O [periplasm] <=> H2O [cytosol] | several | - | none (spontaneous) | -
L-isoleucine transport via ABC system (periplasm) | ATP [cytosol] + H2O [cytosol] + L-Isoleucine [periplasm] => ADP [cytosol] + H+ [cytosol] + L-Isoleucine [cytosol] + Phosphate [cytosol] | several | - | (WP_013457917.1 and WP_013457918.1 and WP_013457919.1 and WP_013457920.1) or (WP_013457508.1 and WP_013457838.1 and WP_013458811.1 and WP_013458815.1 and WP_041554915.1) | -
L-isoleucine reversible transport via proton symport (periplasm) | H+ [periplasm] + L-Isoleucine [periplasm] <=> H+ [cytosol] + L-Isoleucine [cytosol] | several | - | - | -
L-leucine transport via ABC system (periplasm) | ATP [cytosol] + H2O [cytosol] + L-Leucine [periplasm] => ADP [cytosol] + H+ [cytosol] + L-Leucine [cytosol] + Phosphate [cytosol] | several | - | (WP_013457917.1 and WP_013457918.1 and WP_013457919.1 and WP_013457920.1) or (WP_013457508.1 and WP_013457838.1 and WP_013458811.1 and WP_013458815.1 and WP_041554915.1) or (WP_013457508.1 and WP_013457839.1 and WP_013457840.1 and WP_013458814.1 and WP_041554593.1) | -
L-leucine reversible transport via proton symport (periplasm) | H+ [periplasm] + L-Leucine [periplasm] <=> H+ [cytosol] + L-Leucine [cytosol] | several | - | - | -
Manganese (Mn+2) transport in via proton symport (periplasm) | H+ [periplasm] + Mn2+ [periplasm] => H+ [cytosol] + Mn2+ [cytosol] | several | - | WP_013456683.1 | -
Phosphatidate transport via ABC system (n-C12:0, periplasm) | ATP [cytosol] + H2O [cytosol] + 1,2-didodecanoyl-sn-glycerol 3-phosphate [cytosol] => ADP [cytosol] + H+ [cytosol] + Phosphate [cytosol] + 1,2-didodecanoyl-sn-glycerol 3-phosphate [periplasm] | several | - | WP_013457353.1 or WP_013457354.1 | -
Phosphatidate transport via ABC system (n-C14:0, periplasm) | ATP [cytosol] + H2O [cytosol] + 1,2-ditetradecanoyl-sn-glycerol 3-phosphate [cytosol] => ADP [cytosol] + H+ [cytosol] + Phosphate [cytosol] + 1,2-ditetradecanoyl-sn-glycerol 3-phosphate [periplasm] | several | - | WP_013457353.1 or WP_013457354.1 | -
Phosphatidate transport via ABC system (n-C14:1, periplasm) | ATP [cytosol] + H2O [cytosol] + 1,2-ditetradec-7-enoyl-sn-glycerol 3-phosphate [cytosol] => ADP [cytosol] + H+ [cytosol] + Phosphate [cytosol] + 1,2-ditetradec-7-enoyl-sn-glycerol 3-phosphate [periplasm] | several | - | WP_013457353.1 or WP_013457354.1 | -
Phosphatidate transport via ABC system (n-C16:0, periplasm) | ATP [cytosol] + H2O [cytosol] + 1,2-dihexadecanoyl-sn-glycerol 3-phosphate [cytosol] => ADP [cytosol] + H+ [cytosol] + Phosphate [cytosol] + 1,2-dihexadecanoyl-sn-glycerol 3-phosphate [periplasm] | several | - | WP_013457353.1 or WP_013457354.1 | -
Phosphatidate transport via ABC system (n-C16:1, periplasm) | ATP [cytosol] + H2O [cytosol] + 1,2-dihexadec-9-enoyl-sn-glycerol 3-phosphate [cytosol] => ADP [cytosol] + H+ [cytosol] + Phosphate [cytosol] + 1,2-dihexadec-9-enoyl-sn-glycerol 3-phosphate [periplasm] | several | - | WP_013457353.1 or WP_013457354.1 | -
Phosphatidate transport via ABC system (n-C18:0, periplasm) | ATP [cytosol] + H2O [cytosol] + 1,2-dioctadecanoyl-sn-glycerol 3-phosphate [cytosol] => ADP [cytosol] + H+ [cytosol] + Phosphate [cytosol] + 1,2-dioctadecanoyl-sn-glycerol 3-phosphate [periplasm] | several | - | WP_013457353.1 or WP_013457354.1 | -
Phosphatidate transport via ABC system (n-C18:1, periplasm) | ATP [cytosol] + H2O [cytosol] + 1,2-dioctadec-11-enoyl-sn-glycerol 3-phosphate [cytosol] => ADP [cytosol] + H+ [cytosol] + Phosphate [cytosol] + 1,2-dioctadec-11-enoyl-sn-glycerol 3-phosphate [periplasm] | several | - | WP_013457353.1 or WP_013457354.1 | -
Phosphatidylethanolamine transport via ABC system (n-C12:0, periplasm) | ATP [cytosol] + H2O [cytosol] + Phosphatidylethanolamine (didodecanoyl, n-C12:0) [cytosol] => ADP [cytosol] + H+ [cytosol] + Phosphate [cytosol] + Phosphatidylethanolamine (didodecanoyl, n-C12:0) [periplasm] | several | - | WP_013457353.1 or WP_013457354.1 | -
Phosphatidylethanolamine transport via ABC system (n-C14:0, periplasm) | ATP [cytosol] + H2O [cytosol] + Phosphatidylethanolamine (ditetradecanoyl, n-C14:0) [cytosol] => ADP [cytosol] + H+ [cytosol] + Phosphate [cytosol] + Phosphatidylethanolamine (ditetradecanoyl, n-C14:0) [periplasm] | several | - | WP_013457353.1 or WP_013457354.1 | -
Phosphatidylethanolamine transport via ABC system (n-C14:1, periplasm) | ATP [cytosol] + H2O [cytosol] + Phosphatidylethanolamine (ditetradec-7-enoyl, n-C14:1) [cytosol] => ADP [cytosol] + H+ [cytosol] + Phosphate [cytosol] + Phosphatidylethanolamine (ditetradec-7-enoyl, n-C14:1) [periplasm] | several | - | WP_013457353.1 or WP_013457354.1 | -
Phosphatidylethanolamine transport via ABC system (n-C16:0, periplasm) | ATP [cytosol] + H2O [cytosol] + Phosphatidylethanolamine (dihexadecanoyl, n-C16:0) [cytosol] => ADP [cytosol] + H+ [cytosol] + Phosphate [cytosol] + Phosphatidylethanolamine (dihexadecanoyl, n-C16:0) [periplasm] | several | - | WP_013457353.1 or WP_013457354.1 | -
Phosphatidylethanolamine transport via ABC system (n-C16:1, periplasm) | ATP [cytosol] + H2O [cytosol] + Phosphatidylethanolamine (dihexadec-9enoyl, n-C16:1) [cytosol] => ADP [cytosol] + H+ [cytosol] + Phosphate [cytosol] + Phosphatidylethanolamine (dihexadec-9enoyl, n-C16:1) [periplasm] | several | - | WP_013457353.1 or WP_013457354.1 | -
Phosphatidylethanolamine transport via ABC system (n-C18:0, periplasm) | ATP [cytosol] + H2O [cytosol] + Phosphatidylethanolamine (dioctadecanoyl, n-C18:0) [cytosol] => ADP [cytosol] + H+ [cytosol] + Phosphate [cytosol] + Phosphatidylethanolamine (dioctadecanoyl, n-C18:0) [periplasm] | several | - | WP_013457353.1 or WP_013457354.1 | -
Phosphatidylglycerol transport via ABC system (n-C12:0, periplasm) | ATP [cytosol] + H2O [cytosol] + Phosphatidylglycerol (didodecanoyl, n-C12:0) [cytosol] => ADP [cytosol] + H+ [cytosol] + Phosphate [cytosol] + Phosphatidylglycerol (didodecanoyl, n-C12:0) [periplasm] | several | - | WP_013457353.1 or WP_013457354.1 | -
Phosphatidylglycerol transport via ABC system (n-C14:0, periplasm) | ATP [cytosol] + H2O [cytosol] + Phosphatidylglycerol (ditetradecanoyl, n-C14:0) [cytosol] => ADP [cytosol] + H+ [cytosol] + Phosphate [cytosol] + Phosphatidylglycerol (ditetradecanoyl, n-C14:0) [periplasm] | several | - | WP_013457353.1 or WP_013457354.1 | -
Phosphatidylglycerol transport via ABC system (n-C14:1, periplasm) | ATP [cytosol] + H2O [cytosol] + Phosphatidylglycerol (ditetradec-7-enoyl, n-C14:1) [cytosol] => ADP [cytosol] + H+ [cytosol] + Phosphate [cytosol] + Phosphatidylglycerol (ditetradec-7-enoyl, n-C14:1) [periplasm] | several | - | WP_013457353.1 or WP_013457354.1 | -
Phosphatidylglycerol transport via ABC system (n-C16:0, periplasm) | ATP [cytosol] + H2O [cytosol] + Phosphatidylglycerol (dihexadecanoyl, n-C16:0) [cytosol] => ADP [cytosol] + H+ [cytosol] + Phosphate [cytosol] + Phosphatidylglycerol (dihexadecanoyl, n-C16:0) [periplasm] | several | - | WP_013457353.1 or WP_013457354.1 | -
Phosphatidylglycerol transport via ABC system (n-C16:1, periplasm) | ATP [cytosol] + H2O [cytosol] + Phosphatidylglycerol (dihexadec-9-enoyl, n-C16:1) [cytosol] => ADP [cytosol] + H+ [cytosol] + Phosphate [cytosol] + Phosphatidylglycerol (dihexadec-9-enoyl, n-C16:1) [periplasm] | several | - | WP_013457353.1 or WP_013457354.1 | -
Phosphatidylglycerol transport via ABC system (n-C18:0, periplasm) | ATP [cytosol] + H2O [cytosol] + Phosphatidylglycerol (dioctadecanoyl, n-C18:0) [cytosol] => ADP [cytosol] + H+ [cytosol] + Phosphate [cytosol] + Phosphatidylglycerol (dioctadecanoyl, n-C18:0) [periplasm] | several | - | WP_013457353.1 or WP_013457354.1 | -
Phosphatidylglycerol transport via ABC system (n-C18:1, periplasm) | ATP [cytosol] + H2O [cytosol] + Phosphatidylglycerol (dioctadec-11-enoyl, n-C18:1) [cytosol] => ADP [cytosol] + H+ [cytosol] + Phosphate [cytosol] + Phosphatidylglycerol (dioctadec-11-enoyl, n-C18:1) [periplasm] | several | - | WP_013457353.1 or WP_013457354.1 | -
Phosphatidylglycerophosphate transport via ABC system (n-C12:0, periplasm) | ATP [cytosol] + H2O [cytosol] + Phosphatidylglycerophosphate (didodecanoyl, n-C12:0) [cytosol] => ADP [cytosol] + H+ [cytosol] + Phosphate [cytosol] + Phosphatidylglycerophosphate (didodecanoyl, n-C12:0) [periplasm] | several | - | WP_013457353.1 or WP_013457354.1 | -
Phosphatidylglycerophosphate transport via ABC system (n-C14:0, periplasm) | ATP [cytosol] + H2O [cytosol] + Phosphatidylglycerophosphate (ditetradecanoyl, n-C14:0) [cytosol] => ADP [cytosol] + H+ [cytosol] + Phosphate [cytosol] + Phosphatidylglycerophosphate (ditetradecanoyl, n-C14:0) [periplasm] | several | - | WP_013457353.1 or WP_013457354.1 | -
Phosphatidylglycerophosphate transport via ABC system (n-C16:0, periplasm) | ATP [cytosol] + H2O [cytosol] + Phosphatidylglycerophosphate (dihexadecanoyl, n-C16:0) [cytosol] => ADP [cytosol] + H+ [cytosol] + Phosphate [cytosol] + Phosphatidylglycerophosphate (dihexadecanoyl, n-C16:0) [periplasm] | several | - | WP_013457353.1 or WP_013457354.1 | -
Phosphatidylglycerophosphate transport via ABC system (n-C16:1, periplasm) | ATP [cytosol] + H2O [cytosol] + Phosphatidylglycerophosphate (dihexadec-9-enoyl, n-C16:1) [cytosol] => ADP [cytosol] + H+ [cytosol] + Phosphate [cytosol] + Phosphatidylglycerophosphate (dihexadec-9-enoyl, n-C16:1) [periplasm] | several | - | WP_013457353.1 or WP_013457354.1 | -
Phosphatidylglycerophosphate transport via ABC system (n-C18:0, periplasm) | ATP [cytosol] + H2O [cytosol] + Phosphatidylglycerophosphate (dioctadecanoyl, n-C18:0) [cytosol] => ADP [cytosol] + H+ [cytosol] + Phosphate [cytosol] + Phosphatidylglycerophosphate (dioctadecanoyl, n-C18:0) [periplasm] | several | - | WP_013457353.1 or WP_013457354.1 | -
Phosphatidylglycerophosphate transport via ABC system (n-C18:1, periplasm) | ATP [cytosol] + H2O [cytosol] + Phosphatidylglycerophosphate (dioctadec-11-enoyl, n-C18:1) [cytosol] => ADP [cytosol] + H+ [cytosol] + Phosphate [cytosol] + Phosphatidylglycerophosphate (dioctadec-11-enoyl, n-C18:1) [periplasm] | several | - | WP_013457353.1 or WP_013457354.1 | -
Phosphate transport in via three Na+ symporter (periplasm) | 3 Sodium [periplasm] + Phosphate [periplasm] => 3 Sodium [cytosol] + Phosphate [cytosol] | several | - | WP_013457880.1 | -
L-proline transport via ABC system (periplasm) | ATP [cytosol] + H2O [cytosol] + L-Proline [periplasm] => ADP [cytosol] + H+ [cytosol] + Phosphate [cytosol] + L-Proline [cytosol] | several | - | WP_013457917.1 and WP_013457918.1 and WP_013457919.1 and WP_013457920.1 | -
L-proline reversible transport via proton symport (periplasm) | H+ [periplasm] + L-Proline [periplasm] <=> H+ [cytosol] + L-Proline [cytosol] | several | - | - | -
Putrescine transport via ABC system (periplasm) | ATP [cytosol] + H2O [cytosol] + Putrescine [periplasm] => ADP [cytosol] + H+ [cytosol] + Phosphate [cytosol] + Putrescine [cytosol] | several | 3.6.3.31 | WP_013457072.1 | -
D-ribose transport via ABC system (periplasm) | ATP [cytosol] + H2O [cytosol] + D-Ribose [periplasm] => ADP [cytosol] + H+ [cytosol] + Phosphate [cytosol] + D-Ribose [cytosol] | several | 3.6.3.17 | WP_013457973.1 | -
Spermidine transport out via proton antiport (periplasm) | Spermidine [cytosol] + H+ [periplasm] => H+ [cytosol] + Spermidine [periplasm] | several | - | WP_013458601.1 | -
Thiamine transport via ABC system (periplasm) | ATP [cytosol] + H2O [cytosol] + Thiamin [periplasm] => ADP [cytosol] + H+ [cytosol] + Phosphate [cytosol] + Thiamin [cytosol] | several | - | WP_013457070.1 and WP_013457071.1 and WP_013458059.1 | -
L-valine transport via ABC system (periplasm) | ATP [cytosol] + H2O [cytosol] + L-Valine [periplasm] => ADP [cytosol] + H+ [cytosol] + Phosphate [cytosol] + L-Valine [cytosol] | several | - | (WP_013457917.1 and WP_013457918.1 and WP_013457919.1 and WP_013457920.1) or (WP_013457508.1 and WP_013457838.1 and WP_013458811.1 and WP_013458815.1 and WP_041554915.1) | -
L-valine reversible transport via proton symport (periplasm) | H+ [periplasm] + L-Valine [periplasm] <=> H+ [cytosol] + L-Valine [cytosol] | several | - | - | -
Melibiose transport in via symport (periplasm) | H+ [periplasm] + Melibiose [periplasm] => H+ [cytosol] + Melibiose [cytosol] | several | - | WP_013458490.1 | -
Melibiose transport in via antiport (periplasm) | Melibiose [cytosol] + H+ [periplasm] => H+ [cytosol] + Melibiose [periplasm] | several | - | - | -

Genes: WP_041554420.1, WP_013457917.1, WP_013457918.1, WP_013457919.1, WP_013457920.1, WP_013458494.1, WP_013456819.1, WP_013457552.1, WP_013457553.1, WP_013457493.1, WP_013458389.1, WP_013458527.1, WP_013456733.1, WP_013457049.1, WP_013457050.1, WP_013457867.1, WP_013457508.1, WP_013457838.1, WP_013458811.1, WP_013458815.1, WP_041554915.1, WP_013457839.1, WP_013457840.1, WP_013458814.1, WP_041554593.1, WP_013458490.1, WP_013456683.1, WP_013457353.1, WP_013457354.1, WP_013457880.1, WP_013457072.1, WP_013457973.1, WP_013458601.1, WP_013457070.1, WP_013457071.1, WP_013458059.1

Subsystem: Transport, Inner Membrane